# Coenzyme metabolism > pyridoxalphosphate biosynthesis > pyridoxal 5'-phosphate synthase complex > glutaminase component

Organism: Magnolia biondii
Source: MapMan bin assignment (PLAZA 5.0)

Genes assigned to this bin (3):
- MBI07_g41453_MAGBIO
- MBI07_g43742_MAGBIO
- MBI07_g42630_MAGBIO

Identifier: 7.7.1.2
Parent bin: Coenzyme metabolism > pyridoxalphosphate biosynthesis > pyridoxal 5'-phosphate synthase complex
